# Nucleotide metabolism > pyrimidines > de novo biosynthesis > carbamoyl phosphate synthetase heterodimer

Organism: Acer truncatum
Source: MapMan bin assignment (PLAZA 5.0)

Nucleotide metabolism > pyrimidines > de novo biosynthesis > carbamoyl phosphate synthetase heterodimer > large subunit (1):
Atru.chr3.3712

Nucleotide metabolism > pyrimidines > de novo biosynthesis > carbamoyl phosphate synthetase heterodimer > small subunit (2):
Atru.chr4.2901, Atru.chr4.649

Identifier: 6.2.1.1
Parent bin: Nucleotide metabolism > pyrimidines > de novo biosynthesis
Child terms with annotated genes: Nucleotide metabolism > pyrimidines > de novo biosynthesis > carbamoyl phosphate synthetase heterodimer > large subunit (1); Nucleotide metabolism > pyrimidines > de novo biosynthesis > carbamoyl phosphate synthetase heterodimer > small subunit (2)
